# Protein modification > phosphorylation > CAMK protein kinase superfamily > SNF1-related SnRK1 kinase complex > regulatory subunit gamma

Organism: Sorghum bicolor
Source: MapMan bin assignment (PLAZA 5.0)

Genes assigned to this bin (4):
- LOC110436331 (SNF1-related protein kinase regulatory subunit gamma-1)
- LOC8058201 (SNF1-related protein kinase regulatory subunit gamma-1)
- LOC8078229 (SNF1-related protein kinase regulatory subunit gamma-1-like)
- LOC8079804 (SNF1-related protein kinase regulatory subunit gamma-1)

Identifier: 18.4.5.1.3
Parent bin: Protein modification > phosphorylation > CAMK protein kinase superfamily > SNF1-related SnRK1 kinase complex
